# Sulfur metabolism - Lutzomyia longipalpis
KEGG pathway lll00920
Organism: Lutzomyia longipalpis (Eukaryotes > Animals > Insects > Diptera)
The steps and any description are KEGG's general ones. This genome's genes are matched to them by orthology.
Only part of this genome's gene assignments is listed here.
Class: Metabolism > Energy metabolism

Sulfur is an essential element for life and the metabolism of organic sulfur compounds plays an important role in the global sulfur cycle. Sulfur occurs in various oxidation states ranging from +6 in sulfate to -2 in sulfide (H2S). Sulfate reduction can occur in both an energy consuming assimilatory pathway and an energy producing dissimilatory pathway. The assimilatory pathway, which is found in a wide range of organisms, produces reduced sulfur compounds for the biosynthesis of S-containing amino acids and does not lead to direct excretion of sulfide. In the dissimilatory pathway, which is restricted to obligatory anaerobic bacterial and archaeal lineages, sulfate (or sulfur) is the terminal electron acceptor of the respiratory chain producing large quantities of inorganic sulfide. Both pathways start from the activation of sulfate by reaction with ATP to form adenylyl sulfate (APS). In the assimilatory pathway APS is converted to 3'-phosphoadenylyl sulfate (PAPS) and then reduced to sulfite, and sulfite is further reduced to sulfide by the assimilatory sulfite reductase. In the dissimilatory pathway APS is directly reduced to sulfite, and sulfite is further reduced to sulfide by the dissimilatory sulfite reductase. The capacity for oxidation of sulfur is quite widespread among bacteria and archaea, comprising phototrophs and chemolithoautotrophs. The SOX (sulfur-oxidation) system is a well-known sulfur oxidation pathway and is found in both photosynthetic and non-photosynthetic sulfur-oxidizing bacteria. Green sulfur bacteria and purple sulfur bacteria carry out anoxygenic photosynthesis with reduced sulfur compounds such as sulfide and elemental sulfur, as well as thiosulfate (in some species with the SOX system), as the electron donor for photoautotrophic growth. In some chemolithoautotrophic sulfur oxidizers (such as Thiobacillus denitrificans), it has been suggested that dissimilatory sulfur reduction enzymes operate in the reverse direction, forming a sulfur oxidation pathway from sulfite to APS and then to sulfate.

## Reactions
Sulfate <=> Adenylyl sulfate. ATP + Sulfate <=> Diphosphate + Adenylyl sulfate (R00529, EC 2.7.7.4). Catalysed by 3'-phosphoadenosine 5'-phosphosulfate synthase: Papss (129796996).
Adenylyl sulfate => 3'-Phosphoadenylyl sulfate. ATP + Adenylyl sulfate <=> ADP + 3'-Phosphoadenylyl sulfate (R00509, EC 2.7.1.25). Catalysed by 3'-phosphoadenosine 5'-phosphosulfate synthase: Papss.
3'-Phosphoadenylyl sulfate => Adenylyl sulfate. 3'-Phosphoadenylyl sulfate + H2O <=> Adenylyl sulfate + Orthophosphate (R00508, EC 3.1.3.7). Catalysed by 3'(2'), 5'-bisphosphate nucleotidase: 129786498; Golgi-resident PAP phosphatase: 129789078.
Sulfite => Sulfate. Sulfite + Oxygen + H2O <=> Sulfate + Hydrogen peroxide (R00533, EC 1.8.3.1). Catalysed by sulfite oxidase: shop (129797540).
Hydrogen sulfide => S-Sulfanylglutathione. Hydrogen sulfide + Glutathione + Quinone <=> S-Sulfanylglutathione + Hydroquinone (R11929, EC 1.8.5.8). Catalysed by eukaryotic sulfide quinone oxidoreductase: Sqor (129794107).
S-Sulfanylglutathione => Sulfite. S-Sulfanylglutathione + Oxygen + H2O <=> Glutathione + Sulfite (R08678, EC 1.13.11.18). Catalysed by sulfur dioxygenase: 129786376.
Methanethiol => Hydrogen sulfide. Methanethiol + Oxygen + H2O <=> Hydrogen sulfide + Formaldehyde + Hydrogen peroxide (R01851, EC 1.8.3.4). Catalysed by methanethiol oxidase: 129797215.
